One subsystem of EMBL GEMs Saccharothrix syringae NRRL B 16468, a genome-scale metabolic model of Saccharothrix syringae NRRL B 16468: 10 reactions and 14 genes.
The model file names no subsystems; reactions are grouped by the subsystem or pathway that their identifiers have in BiGG, VMH, KEGG or MetaCyc, so a group may be only a fragment of its pathway.

1. Glucose 6-phosphate dehydrogenase, EC 1.1.1.49
   D-Glucose 6-phosphate + Nicotinamide adenine dinucleotide phosphate <=> 6-phospho-D-glucono-1,5-lactone + H+ + Nicotinamide adenine dinucleotide phosphate - reduced  (cytosol)
   Genes: WP_033432500.1

2. 6-phosphogluconolactonase, EC 3.1.1.31
   6-phospho-D-glucono-1,5-lactone + H2O => 6-Phospho-D-gluconate + H+  (cytosol)
   Genes: WP_033432501.1 or WP_033432636.1

3. 6-phosphogluconate dehydratase, EC 4.2.1.12
   6-Phospho-D-gluconate => 2-Dehydro-3-deoxy-D-gluconate 6-phosphate + H2O  (cytosol)
   Genes: WP_033427410.1

4. 2-dehydro-3-deoxy-phosphogluconate aldolase, EC 4.1.2.55
   2-Dehydro-3-deoxy-D-gluconate 6-phosphate => Glyceraldehyde 3-phosphate + Pyruvate  (cytosol)
   Genes: WP_033427411.1

5. Transaldolase, EC 2.2.1.2
   Glyceraldehyde 3-phosphate + Sedoheptulose 7-phosphate <=> D-Erythrose 4-phosphate + D-Fructose 6-phosphate  (cytosol)
   Genes: WP_033432498.1

6. Transketolase, EC 2.2.1.1
   D-Erythrose 4-phosphate + D-Xylulose 5-phosphate <=> D-Fructose 6-phosphate + Glyceraldehyde 3-phosphate  (cytosol)
   Genes: WP_033432497.1 or (WP_033430675.1 and WP_051766203.1) or (WP_051766174.1 and WP_051766203.1)

7. Transketolase, EC 2.2.1.1
   Alpha-D-Ribose 5-phosphate + D-Xylulose 5-phosphate <=> Glyceraldehyde 3-phosphate + Sedoheptulose 7-phosphate  (cytosol)
   Genes: WP_033432497.1 or (WP_033430675.1 and WP_051766203.1) or (WP_051766174.1 and WP_051766203.1)

8. Phosphogluconate dehydrogenase, EC 1.1.1.44
   6-Phospho-D-gluconate + Nicotinamide adenine dinucleotide phosphate => CO2 + Nicotinamide adenine dinucleotide phosphate - reduced + D-Ribulose 5-phosphate  (cytosol)
   Genes: WP_033430646.1 or WP_084716016.1

9. Ribulose 5-phosphate 3-epimerase, EC 5.1.3.1
   D-Ribulose 5-phosphate <=> D-Xylulose 5-phosphate  (cytosol)
   Genes: WP_033432547.1

10. Ribose-5-phosphate isomerase, EC 5.3.1.6
   Alpha-D-Ribose 5-phosphate <=> D-Ribulose 5-phosphate  (cytosol)
   Genes: WP_033427653.1

Genes: WP_033427411.1, WP_033427410.1, WP_033432500.1, WP_033430646.1, WP_084716016.1, WP_033432501.1, WP_033432636.1, WP_033432547.1, WP_033427653.1, WP_033432498.1, WP_033432497.1, WP_033430675.1, WP_051766203.1, WP_051766174.1

Subsystem: Pentose phosphate pathway